UDP-alpha-D-glucuronate biosynthesis in Ruegeria marina

Class: Nucleotide-sugar biosynthesis. Proteins placed by automatic annotation (unreviewed entries).

Sub-pathway: UDP-alpha-D-glucuronate from UDP-alpha-D-glucose
Step 1 of 1: UDP-glucose 6-dehydrogenase (EC 1.1.1.22). Genes: SAMN04488239_12438 (A0A1G7E9K0)
  UDP-alpha-D-glucose + 2 NAD(+) + H2O = UDP-alpha-D-glucuronate + 2 NADH + 3 H(+) [RHEA:23596]
